Organism: Oryza sativa Japonica Group
Source: MapMan bin assignment (MapMan store resource 541)

Genes assigned to this bin (3):
- LOC4350517 (protein transport protein SEC24 B)
- LOC4334998 (protein transport protein SEC24 A)
- LOC4352115 (protein transport protein SEC24 B)

MapMan bin: Vesicle trafficking > anterograde trafficking > Coat protein II (COPII) coatomer machinery > coat protein complex > Sec23/24 cargo adaptor subcomplex > component Sec24
Identifier: 22.1.1.1.3.2
Parent bin: Vesicle trafficking > anterograde trafficking > Coat protein II (COPII) coatomer machinery > coat protein complex > Sec23/24 cargo adaptor subcomplex
